Organism: Streptomyces pactum. Proteins placed by automatic annotation (unreviewed entries).

Sub-pathway: IMP from 5-formamido-1-(5-phospho-D-ribosyl)imidazole-4-carboxamide
Step 1 of 1: IMP cyclohydrolase (EC 3.5.4.10); phosphoribosylaminoimidazolecarboxamide formyltransferase (EC 2.1.2.3). Genes: purH (B1H29_14395, A0A1S6J8C4)
  IMP + H2O = 5-formamido-1-(5-phospho-D-ribosyl)imidazole-4-carboxamide [RHEA:18445]
  (6R)-10-formyltetrahydrofolate + 5-amino-1-(5-phospho-beta-D-ribosyl)imidazole-4-carboxamide = 5-formamido-1-(5-phospho-D-ribosyl)imidazole-4-carboxamide + (6S)-5,6,7,8-tetrahydrofolate [RHEA:22192]

Sub-pathway: N(1)-(5-phospho-D-ribosyl)glycinamide from 5-phospho-alpha-D-ribose 1-diphosphate
Step 1 of 2: amidophosphoribosyltransferase (EC 2.4.2.14). Genes: purF (B1H29_19535, A0A1S6JAM9)
  5-phospho-beta-D-ribosylamine + L-glutamate + diphosphate = 5-phospho-alpha-D-ribose 1-diphosphate + L-glutamine + H2O [RHEA:14905]
Step 2 of 2: phosphoribosylamine--glycine ligase (EC 6.3.4.13). Genes: purD (B1H29_19430, A0A1S6JAP9)
  5-phospho-beta-D-ribosylamine + glycine + ATP = N(1)-(5-phospho-beta-D-ribosyl)glycinamide + ADP + phosphate + H(+) [RHEA:17453]

Sub-pathway: N(2)-formyl-N(1)-(5-phospho-D-ribosyl)glycinamide from N(1)-(5-phospho-D-ribosyl)glycinamide (10-formyl THF route)
Step 1 of 1: phosphoribosylglycinamide formyltransferase 1 (EC 2.1.2.2). Genes: purN (B1H29_14400, A0A1S6J878)
  N(1)-(5-phospho-beta-D-ribosyl)glycinamide + (6R)-10-formyltetrahydrofolate = N(2)-formyl-N(1)-(5-phospho-beta-D-ribosyl)glycinamide + (6S)-5,6,7,8-tetrahydrofolate + H(+) [RHEA:15053]

Sub-pathway: 5-amino-1-(5-phospho-D-ribosyl)imidazole from N(2)-formyl-N(1)-(5-phospho-D-ribosyl)glycinamide
Step 1 of 2: phosphoribosylformylglycinamidine synthase (EC 6.3.5.3). Genes: purS (B1H29_19490, A0A1S6JAN1), purL (B1H29_19500, A0A1S6JAQ9)
  N(2)-formyl-N(1)-(5-phospho-beta-D-ribosyl)glycinamide + L-glutamine + ATP + H2O = 2-formamido-N(1)-(5-O-phospho-beta-D-ribosyl)acetamidine + L-glutamate + ADP + phosphate + H(+) [RHEA:17129]
Step 1 of 2: phosphoribosylformylglycinamidine synthase (EC 6.3.5.3); glutaminase (EC 3.5.1.2). Genes: purQ (B1H29_19495, A0A1S6JAN9)
  N(2)-formyl-N(1)-(5-phospho-beta-D-ribosyl)glycinamide + L-glutamine + ATP + H2O = 2-formamido-N(1)-(5-O-phospho-beta-D-ribosyl)acetamidine + L-glutamate + ADP + phosphate + H(+) [RHEA:17129]
  L-glutamine + H2O = L-glutamate + NH4(+) [RHEA:15889]
Step 2 of 2: phosphoribosylformylglycinamidine cyclo-ligase (EC 6.3.3.1). Genes: purM (B1H29_19540, A0A1S6JAQ2)
  2-formamido-N(1)-(5-O-phospho-beta-D-ribosyl)acetamidine + ATP = 5-amino-1-(5-phospho-beta-D-ribosyl)imidazole + ADP + phosphate + H(+) [RHEA:23032]

Sub-pathway: 5-amino-1-(5-phospho-D-ribosyl)imidazole-4-carboxylate from 5-amino-1-(5-phospho-D-ribosyl)imidazole (N5-CAIR route)
Step 1 of 2: 5-(carboxyamino)imidazole ribonucleotide synthase (EC 6.3.4.18). Genes: purK (B1H29_22205, A0A1S6JBV3)
  5-amino-1-(5-phospho-beta-D-ribosyl)imidazole + hydrogencarbonate + ATP = 5-carboxyamino-1-(5-phospho-D-ribosyl)imidazole + ADP + phosphate + 2 H(+) [RHEA:19317]
Step 2 of 2: 5-(carboxyamino)imidazole ribonucleotide mutase (EC 5.4.99.18). Genes: purE (B1H29_22210, A0A1S6JBX1)
  5-carboxyamino-1-(5-phospho-D-ribosyl)imidazole + H(+) = 5-amino-1-(5-phospho-D-ribosyl)imidazole-4-carboxylate [RHEA:13193]

Sub-pathway: 5-amino-1-(5-phospho-D-ribosyl)imidazole-4-carboxamide from 5-amino-1-(5-phospho-D-ribosyl)imidazole-4-carboxylate
Step 1 of 2: phosphoribosylaminoimidazolesuccinocarboxamide synthase (EC 6.3.2.6). Genes: purC (B1H29_19445, A0A1S6JAN6)
  5-amino-1-(5-phospho-D-ribosyl)imidazole-4-carboxylate + L-aspartate + ATP = (2S)-2-[5-amino-1-(5-phospho-beta-D-ribosyl)imidazole-4-carboxamido]succinate + ADP + phosphate + 2 H(+) [RHEA:22628]
Step 2 of 2: adenylosuccinate lyase (EC 4.3.2.2). Genes: B1H29_00780 (A0A1S6JIN2)
  N(6)-(1,2-dicarboxyethyl)-AMP = fumarate + AMP [RHEA:16853]
  (2S)-2-[5-amino-1-(5-phospho-beta-D-ribosyl)imidazole-4-carboxamido]succinate = 5-amino-1-(5-phospho-beta-D-ribosyl)imidazole-4-carboxamide + fumarate [RHEA:23920]
Step 2 of 2: adenylosuccinate lyase (EC 4.3.2.2). Genes: B1H29_31295 (A0A1S6JGA8)
  (2S)-2-[5-amino-1-(5-phospho-beta-D-ribosyl)imidazole-4-carboxamido]succinate = 5-amino-1-(5-phospho-beta-D-ribosyl)imidazole-4-carboxamide + fumarate [RHEA:23920]
  N(6)-(1,2-dicarboxyethyl)-AMP = fumarate + AMP [RHEA:16853]

Sub-pathway: formate from 10-formyl-5,6,7,8-tetrahydrofolate
Step 1 of 1: formyltetrahydrofolate deformylase (EC 3.5.1.10). Genes: purU (B1H29_21095, A0A1S6JBG4)
  (6R)-10-formyltetrahydrofolate + H2O = (6S)-5,6,7,8-tetrahydrofolate + formate + H(+) [RHEA:19833]

Pathway: IMP biosynthesis via de novo pathway (purine metabolism) in Streptomyces pactum.
